Arginine biosynthesis in Verminephrobacter eiseniae EF01-2

Genome GCF_000015565.1 (Betaproteobacteria); 11 of 12 orthologous groups present.

- ArgA, N-acetylglutamate synthase (COG1246; EC 2.3.1.1): VEIS_RS04265 (WP_011808663.1, 448 aa)
  L-glutamate + acetyl-CoA = N-acetyl-L-glutamate + CoA + H(+)
- ArgJ, Glutamate N-acetyltransferase (ornithine transacetylase) (COG1364; EC 2.3.1.1;EC 2.3.1.35): VEIS_RS19005 (WP_041950197.1, 416 aa)
  L-glutamate + acetyl-CoA = N-acetyl-L-glutamate + CoA + H(+); N(2)-acetyl-L-ornithine + L-glutamate = N-acetyl-L-glutamate + L-ornithine
- ArgB, N-acetylglutamate kinase (COG0548; EC 2.7.2.8): VEIS_RS04265 (WP_011808663.1, 448 aa), VEIS_RS05995 (WP_011809007.1, 296 aa)
  N-acetyl-L-glutamate + ATP = N-acetyl-L-glutamyl 5-phosphate + ADP
- ArgC, N-acetyl-gamma-glutamylphosphate reductase (COG0002; EC 1.2.1.38): VEIS_RS05225 (WP_011808847.1, 309 aa), VEIS_RS13300 (WP_011810471.1, 326 aa)
  N-acetyl-L-glutamate 5-semialdehyde + phosphate + NADP(+) = N-acetyl-L-glutamyl 5-phosphate + NADPH + H(+)
- ArgD, Acetylornithine aminotransferase (COG4992; EC 2.6.1.11;EC 2.6.1.17): VEIS_RS03230 (WP_011808456.1, 428 aa), VEIS_RS09290 (WP_011809660.1, 400 aa)
  N(2)-acetyl-L-ornithine + 2-oxoglutarate = N-acetyl-L-glutamate 5-semialdehyde + L-glutamate; N-succinyl-(2S,6S)-2,6-diaminopimelate + 2-oxoglutarate = (S)-2-succinylamino-6-oxoheptanedioate + L-glutamate
- ArgE, Acetylornithine deacetylase (COG0624; EC 3.5.1.16): VEIS_RS01335 (WP_011808078.1, 398 aa), VEIS_RS01380 (WP_011808087.1, 401 aa), VEIS_RS03535 (WP_011808516.1, 424 aa), VEIS_RS03650 (WP_011808540.1, 453 aa), VEIS_RS05880 (WP_011808984.1, 500 aa), VEIS_RS06085 (WP_011809026.1, 408 aa), VEIS_RS20085 (WP_041951094.1, 419 aa), VEIS_RS21235 (WP_011812077.1, 599 aa), VEIS_RS21240 (WP_011812078.1, 413 aa), VEIS_RS22905 (WP_011812402.1, 476 aa)
  N(2)-acetyl-L-ornithine + H2O = L-ornithine + acetate
- CarA, Carbamoylphosphate synthase small subunit (COG0505; EC 6.3.5.5): VEIS_RS05635 (WP_011808931.1, 387 aa)
  hydrogencarbonate + L-glutamine + 2 ATP + H2O = carbamoyl phosphate + L-glutamate + 2 ADP + phosphate + 2 H(+)
- CarB, Carbamoylphosphate synthase large subunit (COG0458; EC 6.3.5.5): VEIS_RS05630 (WP_041950571.1, 1088 aa)
  hydrogencarbonate + L-glutamine + 2 ATP + H2O = carbamoyl phosphate + L-glutamate + 2 ADP + phosphate + 2 H(+)
- ArgF, Ornithine carbamoyltransferase (COG0078; EC 2.1.3.3): VEIS_RS09295 (WP_011809661.1, 306 aa)
  carbamoyl phosphate + L-ornithine = L-citrulline + phosphate + H(+)
- ArgG, Argininosuccinate synthase (COG0137; EC 6.3.4.5): VEIS_RS16795 (WP_011811174.1, 453 aa)
  L-citrulline + L-aspartate + ATP = 2-(N(omega)-L-arginino)succinate + AMP + diphosphate + H(+)
- ArgH, Argininosuccinate lyase (COG0165; EC 4.3.2.1): VEIS_RS06610 (WP_011809131.1, 488 aa), VEIS_RS09715 (WP_011809743.1, 480 aa)
  2-(N(omega)-L-arginino)succinate = fumarate + L-arginine
Not found in this genome: ArgD (COG0160)
